Type V secretion system in Zymobacter palmae IAM14233

Genome GCF_003610015.1 (Gammaproteobacteria); 3 of 4 orthologous groups present.

- FhaC, Two-partner (type Vb) secretion system  protein, HlyB/FhaC/ShlB/HecB family (COG2831): ZBT109_RS05405 (WP_197714370.1, 569 aa)
- TamB, Autotransporter translocation and assembly protein TamB (COG2911): ZBT109_RS07045 (WP_051524056.1, 1324 aa)
- Hia, Type Vc autotransporter adhesin, Ata/Hia family (COG5295): ZBT109_RS00925 (WP_232012853.1, 3583 aa)
Not found in this genome: EstA (COG5571)
